Lysine degradation - Acinetobacter baumannii MDR-TJ
KEGG pathway abr00310
Organism: Acinetobacter baumannii MDR-TJ (Prokaryotes > Bacteria > other Gammaproteobacteria > Acinetobacter)
Genes are placed on KEGG's reference pathway by orthology. The organism may not use every step.
Class: Metabolism > Amino acid metabolism

Reactions
  5-Oxopentanoate <=> Glutarate. 5-Oxopentanoate + NAD+ + H2O <=> Glutarate + NADH + H+ (R02401, EC 1.2.1.20). Catalysed by succinate-semialdehyde dehydrogenase / glutarate-semialdehyde dehydrogenase: ABTJ_00207, ABTJ_02341, ABTJ_02958.
  Glutarate => Glutaryl-CoA. Glutarate + Succinyl-CoA <=> Glutaryl-CoA + Succinate (R13035, EC 2.8.3.-). Catalysed by glutaryl-CoA transferase: ABTJ_02326, ABTJ_03109.
  Glutaryl-CoA => Crotonoyl-CoA. Glutaryl-CoA + Electron-transferring flavoprotein <=> Crotonoyl-CoA + Reduced electron-transferring flavoprotein + CO2 (R02488, EC 1.3.8.6). Catalysed by glutaryl-CoA dehydrogenase: ABTJ_03111.
  Crotonoyl-CoA => (S)-3-Hydroxybutanoyl-CoA. (S)-3-Hydroxybutanoyl-CoA <=> Crotonoyl-CoA + H2O (R03026, EC 4.2.1.17). Catalysed by enoyl-CoA hydratase: ABTJ_02317, ABTJ_02366, ABTJ_03704; 3-hydroxyacyl-CoA dehydrogenase / enoyl-CoA hydratase / 3-hydroxybutyryl-CoA epimerase: ABTJ_00604; 3-hydroxyacyl-CoA dehydrogenase / enoyl-CoA hydratase / 3-hydroxybutyryl-CoA epimerase / enoyl-CoA isomerase: ABTJ_03469.
  (S)-3-Hydroxybutanoyl-CoA <=> Acetoacetyl-CoA. (S)-3-Hydroxybutanoyl-CoA + NAD+ <=> Acetoacetyl-CoA + NADH + H+ (R01975, EC 1.1.1.35). Catalysed by 3-hydroxyacyl-CoA dehydrogenase / enoyl-CoA hydratase / 3-hydroxybutyryl-CoA epimerase: ABTJ_00604; 3-hydroxyacyl-CoA dehydrogenase / enoyl-CoA hydratase / 3-hydroxybutyryl-CoA epimerase / enoyl-CoA isomerase: ABTJ_03469.
  Acetoacetyl-CoA => Acetyl-CoA. 2 Acetyl-CoA <=> CoA + Acetoacetyl-CoA (R00238, EC 2.3.1.9). Catalysed by acetyl-CoA C-acetyltransferase: ABTJ_00605, ABTJ_00614, ABTJ_01487, ABTJ_01941.
  L-Lysine <=> D-Lysine (R00460, EC 5.1.1.10). Catalysed by amino-acid racemase: ABTJ_01319.
  [Dihydrolipoyllysine-residue succinyltransferase] S-glutaryldihydrolipoyllysine => Glutaryl-CoA. Glutaryl-CoA + Enzyme N6-(dihydrolipoyl)lysine <=> CoA + [Dihydrolipoyllysine-residue succinyltransferase] S-glutaryldihydrolipoyllysine (R02571, EC 2.3.1.61). Catalysed by 2-oxoglutarate dehydrogenase E2 component (dihydrolipoamide succinyltransferase): ABTJ_00757.
  Enzyme N6-(dihydrolipoyl)lysine => Enzyme N6-(lipoyl)lysine. Enzyme N6-(dihydrolipoyl)lysine + NAD+ <=> Enzyme N6-(lipoyl)lysine + NADH + H+ (R07618, EC 1.8.1.4). Catalysed by dihydrolipoyl dehydrogenase: ABTJ_00519, ABTJ_00758, ABTJ_01970.
  4-Trimethylammoniobutanal => 4-Trimethylammoniobutanoate. 4-Trimethylammoniobutanal + NAD+ + H2O <=> 4-Trimethylammoniobutanoate + NADH + H+ (R03283, EC 1.2.1.3). Catalysed by aldehyde dehydrogenase (NAD+): ABTJ_01104.
